Pathway: altered p53 signaling pathway
Species: Canis lupus familiaris
Database: Rat Genome Database Pathway Ontology annotations
Description: A p53 signaling pathway that deviates from what its normal course should be. Due to its central role at the intersection of many cellular pathways, disturbance of p53 network can have far-reaching negative consequences. The tumor suppressor Tp53 gene is frequently mutated in cancer.
Identifier: PW:0000720
Parent terms: is a p53 signaling pathway; is a altered transcription factor mediated signaling pathway; is a altered transcription pathway via transcription factor mediated signaling; is a altered stress response pathway
Evidence codes: ISO sequence orthology

Genes annotated directly (13):
- ETS1 (ETS proto-oncogene 1, transcription factor): ISO PMID:22713868
- MDM2 (MDM2 proto-oncogene): ISO PMID:19165225
- MDM4 (MDM4 regulator of p53): ISO PMID:23262034
- MRE11 (MRE11 homolog, double strand break repair nuclease): ISO PMID:23263379
- NFYA (nuclear transcription factor Y subunit alpha): ISO PMID:22713868
- NFYB (nuclear transcription factor Y subunit beta): ISO PMID:22713868
- NFYC (nuclear transcription factor Y subunit gamma): ISO PMID:22713868
- PIN1 (peptidylprolyl cis/trans isomerase, NIMA-interacting 1): ISO PMID:22713868
- SREBF2 (sterol regulatory element binding transcription factor 2): ISO PMID:22713868
- TP53 (tumor protein p53): ISO PMID:18772397
- TP63 (tumor protein p63): ISO PMID:22713868
- TP73 (tumor protein p73): ISO PMID:22713868
- VDR (vitamin D receptor): ISO PMID:22713868
